Clade-specific metabolism > Brassicaceae > glucosinolate degradation > nitrilase
Salvia bowleyana, MapMan bin assignment (PLAZA 5.0)

Identifier: 30.1.2.5
Parent bin: Clade-specific metabolism > Brassicaceae > glucosinolate degradation

Genes assigned to this bin (3):
- SalBow6G4975
- SalBow3G4101
- SalBow3G2689
